Methane metabolism - Streptococcus sobrinus
KEGG pathway ssob00680
Organism: Streptococcus sobrinus (Prokaryotes > Bacteria > Bacilli > Streptococcus)
Derived from the reference map by orthology, which does not show that the pathway is active here.
Class: Metabolism > Energy metabolism

Methane is metabolized principally by methanotrophs and methanogens in the global carbon cycle. Methanotrophs consume methane as the only source of carbon, while methanogens produce methane as a metabolic byproduct. Methylotrophs, which are microorganisms that can obtain energy for growth by oxidizing one-carbon compounds, such as methanol and methane, are situated between methanotrophs and methanogens. Methanogens can obtain energy for growth by converting a limited number of substrates to methane under anaerobic conditions. Three types of methanogenic pathways are known: CO2 to methane, methanol to methane, and acetate to methane. Methanogens use 2-mercaptoethanesulfonate (CoM; coenzyme M) as the terminal methyl carrier in methanogenesis and have four enzymes for CoM biosynthesis. Coenzyme B-Coenzyme M heterodisulfide reductase (Hdr), requiring for the final reaction steps of methanogenic pathway, is divided into two types: cytoplasmic HdrABC in most methanogens and membrane-bound HdrED in Methanosarcina species. In methanotrophs and methyltrophs methane is oxidized to form formaldehyde, which is at the diverging point for further oxidation to CO2 for energy source and assimilation for biosynthesis. There are three pathways that convert formaldehyde to C2 or C3 compounds: serine pathway, ribulose monophosphate pathway, and xylulose monophosphate pathway. The first two pathways are found in prokaryotes and the third is found in yeast. As a special case of methylotrophs, various amines can be used as carbon sources in trimethylamine metabolism.

Serine biosynthesis, glycerate-3P => serine (module M00020, complete in this genome):
1. 3-Phospho-D-glycerate => 3-Phosphonooxypyruvate. 3-Phospho-D-glycerate + NAD+ <=> 3-Phosphonooxypyruvate + NADH + H+ (R01513, EC 1.1.1.95). Catalysed by D-3-phosphoglycerate dehydrogenase / 2-oxoglutarate reductase: DK181_02545.
2. 3-Phosphonooxypyruvate => O-Phospho-L-serine. O-Phospho-L-serine + 2-Oxoglutarate <=> 3-Phosphonooxypyruvate + L-Glutamate (R04173, EC 2.6.1.52). Catalysed by phosphoserine aminotransferase: DK181_02535.
3. O-Phospho-L-serine => L-Serine. O-Phospho-L-serine + H2O <=> L-Serine + Orthophosphate (R00582, EC 3.1.3.3). Catalysed by phosphoserine phosphatase: serB (DK181_04445).

Formaldehyde assimilation, ribulose monophosphate pathway (module M00345, partly present):
1. D-Ribulose 5-phosphate + Formaldehyde => D-arabino-Hex-3-ulose 6-phosphate. Reaction R05338. No gene is listed for this step.
2. D-arabino-Hex-3-ulose 6-phosphate => D-Fructose 6-phosphate. Reaction R05339. No gene is listed for this step.
3. D-Fructose 6-phosphate => D-Fructose 1,6-bisphosphate. ATP + D-Fructose 6-phosphate <=> ADP + D-Fructose 1,6-bisphosphate (R00756, EC 2.7.1.11). Catalysed by 6-phosphofructokinase 1: pfkA (DK181_04075).
4. D-Fructose 1,6-bisphosphate <=> D-Glyceraldehyde 3-phosphate. D-Fructose 1,6-bisphosphate <=> Glycerone phosphate + D-Glyceraldehyde 3-phosphate (R01068, EC 4.1.2.13). Catalysed by fructose-bisphosphate aldolase, class II: fba (DK181_01055), DK181_09700.

Further reactions:
* Glycine => L-Serine. 5,10-Methylenetetrahydrofolate + Glycine + H2O <=> Tetrahydrofolate + L-Serine (R00945, EC 2.1.2.1). Catalysed by glycine hydroxymethyltransferase: glyA (DK181_05235).
* 2-Phospho-D-glycerate <=> Phosphoenolpyruvate. 2-Phospho-D-glycerate <=> Phosphoenolpyruvate + H2O (R00658, EC 4.2.1.11). Catalysed by enolase 1/2/3: DK181_06525.
* Phosphoenolpyruvate => Oxaloacetate. Orthophosphate + Oxaloacetate <=> H2O + Phosphoenolpyruvate + CO2 (R00345, EC 4.1.1.31). Catalysed by phosphoenolpyruvate carboxylase: DK181_02915.
* Acetate <=> Acetyl phosphate. ATP + Acetate <=> ADP + Acetyl phosphate (R00315, EC 2.7.2.1). Catalysed by acetate kinase: DK181_00940.
* Acetyl phosphate <=> Acetyl-CoA. Acetyl-CoA + Orthophosphate <=> CoA + Acetyl phosphate (R00230, EC 2.3.1.8). Catalysed by phosphate acetyltransferase: pta (DK181_05785).
* L-Serine => 5,10-Methylenetetrahydromethanopterin. L-Serine + 5,6,7,8-Tetrahydromethanopterin <=> 5,10-Methylenetetrahydromethanopterin + Glycine + H2O (R09099, EC 2.1.2.1). Catalysed by glycine hydroxymethyltransferase: glyA.
* 2-Phospho-D-glycerate <=> 3-Phospho-D-glycerate (R01518, EC 5.4.2.11). Catalysed by 2,3-bisphosphoglycerate-dependent phosphoglycerate mutase: DK181_07275.

Modules complete in this genome:
* Serine biosynthesis, glycerate-3P => serine (M00020)
